Phenylpropanoid biosynthesis in Krokinobacter sp. (strain 4H-3-7-5)
Subsystem of Path2Models BMID000000140497, a genome-scale metabolic model of Krokinobacter sp. (strain 4H-3-7-5). It holds 3 reactions and 2 genes.
The model assigns no subsystems; reactions are grouped by the KEGG pathway of their KEGG reaction, so a group may be only a fragment of its pathway. Arrows are two-way because the pipeline did not curate directions.

1. Donor:hydrogen-peroxide oxidoreductase (MNXR15520_i), EC 1.11.1.21, 1.11.1.7
   4-hydroxycinnamyl alcohol <-> p-hydroxyphenyl lignin  (intracellular)
   Genes: Krodi_0304 or Krodi_0958

2. Donor:hydrogen-peroxide oxidoreductase (MNXR15083_i), EC 1.11.1.21, 1.11.1.7
   coniferol <-> guaiacyl lignin  (intracellular)
   Genes: Krodi_0304 or Krodi_0958

3. Donor:hydrogen-peroxide oxidoreductase (MNXR35951_i), EC 1.11.1.21, 1.11.1.7
   sinapyl alcohol <-> syringal lignin  (intracellular)
   Genes: Krodi_0304 or Krodi_0958